Pathway: Valine, leucine and isoleucine biosynthesis - Bacillus bombysepticus
KEGG pathway bby00290
Organism: Bacillus bombysepticus (Prokaryotes > Bacteria > Bacilli > Bacillus)
Derived from the reference map by orthology, which does not show that the pathway is active here.
Class: Metabolism > Amino acid metabolism

## Valine/isoleucine biosynthesis, pyruvate => valine / 2-oxobutanoate => isoleucine (module M00019, complete in this genome)
1. Pyruvate => (S)-2-Acetolactate. (S)-2-Acetolactate + CO2 <=> 2 Pyruvate (R00226, EC 2.2.1.6). Catalysed by acetolactate synthase I/II/III large subunit: CY96_03605, CY96_06155, CY96_08380; acetolactate synthase I/III small subunit: CY96_06160, CY96_08385.
2. (S)-2-Acetolactate <=> 3-Hydroxy-3-methyl-2-oxobutanoic acid (R05071, EC 1.1.1.86). Catalysed by ketol-acid reductoisomerase: CY96_06165, CY96_08390.
3. 3-Hydroxy-3-methyl-2-oxobutanoic acid <=> (R)-2,3-Dihydroxy-3-methylbutanoate. (R)-2,3-Dihydroxy-3-methylbutanoate + NADP+ <=> 3-Hydroxy-3-methyl-2-oxobutanoic acid + NADPH + H+ (R04440, EC 1.1.1.86). Catalysed by ketol-acid reductoisomerase: CY96_06165, CY96_08390.
- Alternative to steps 2-3: (S)-2-Acetolactate => (R)-2,3-Dihydroxy-3-methylbutanoate. (R)-2,3-Dihydroxy-3-methylbutanoate + NADP+ <=> (S)-2-Acetolactate + NADPH + H+ (R04439, EC 1.1.1.86). Catalysed by ketol-acid reductoisomerase: CY96_06165, CY96_08390.
4. (R)-2,3-Dihydroxy-3-methylbutanoate => 3-Methyl-2-oxobutanoic acid. (R)-2,3-Dihydroxy-3-methylbutanoate <=> 3-Methyl-2-oxobutanoic acid + H2O (R04441, EC 4.2.1.9). Catalysed by dihydroxy-acid dehydratase: CY96_08395.
5. 3-Methyl-2-oxobutanoic acid => L-Valine. L-Valine + 2-Oxoglutarate <=> 3-Methyl-2-oxobutanoic acid + L-Glutamate (R01214, EC 2.6.1.42). Catalysed by branched-chain amino acid aminotransferase: CY96_06150, CY96_08375.
6. New starting compound: 2-Oxobutanoate => (S)-2-Aceto-2-hydroxybutanoate. Pyruvate + 2-Oxobutanoate <=> (S)-2-Aceto-2-hydroxybutanoate + CO2 (R08648, EC 2.2.1.6). Catalysed by acetolactate synthase I/II/III large subunit: CY96_03605, CY96_06155, CY96_08380; acetolactate synthase I/III small subunit: CY96_06160, CY96_08385.
7. (S)-2-Aceto-2-hydroxybutanoate <=> (R)-3-Hydroxy-3-methyl-2-oxopentanoate (R05069, EC 1.1.1.86). Catalysed by ketol-acid reductoisomerase: CY96_06165, CY96_08390.
8. (R)-3-Hydroxy-3-methyl-2-oxopentanoate <=> (R)-2,3-Dihydroxy-3-methylpentanoate. (R)-2,3-Dihydroxy-3-methylpentanoate + NADP+ <=> (R)-3-Hydroxy-3-methyl-2-oxopentanoate + NADPH + H+ (R05068, EC 1.1.1.86). Catalysed by ketol-acid reductoisomerase: CY96_06165, CY96_08390.
9. (R)-2,3-Dihydroxy-3-methylpentanoate => (S)-3-Methyl-2-oxopentanoic acid. (R)-2,3-Dihydroxy-3-methylpentanoate <=> (S)-3-Methyl-2-oxopentanoic acid + H2O (R05070, EC 4.2.1.9). Catalysed by dihydroxy-acid dehydratase: CY96_08395.
10. (S)-3-Methyl-2-oxopentanoic acid => L-Isoleucine. L-Isoleucine + 2-Oxoglutarate <=> (S)-3-Methyl-2-oxopentanoic acid + L-Glutamate (R02199, EC 2.6.1.42). Catalysed by branched-chain amino acid aminotransferase: CY96_06150, CY96_08375.

## Leucine biosynthesis, 2-oxoisovalerate => 2-oxoisocaproate (module M00432, complete in this genome)
1. 3-Methyl-2-oxobutanoic acid + Acetyl-CoA => alpha-Isopropylmalate. alpha-Isopropylmalate + CoA <=> Acetyl-CoA + 3-Methyl-2-oxobutanoic acid + H2O (R01213, EC 2.3.3.13). Catalysed by 2-isopropylmalate synthase: CY96_06170.
2. alpha-Isopropylmalate <=> (2R,3S)-3-Isopropylmalate. alpha-Isopropylmalate <=> 2-Isopropylmaleate + H2O (R03968, EC 4.2.1.33). Catalysed by 3-isopropylmalate/(R)-2-methylmalate dehydratase large subunit: CY96_06180; 3-isopropylmalate/(R)-2-methylmalate dehydratase small subunit: leuD (CY96_06185). Then: (2R,3S)-3-Isopropylmalate <=> 2-Isopropylmaleate + H2O (R04001, EC 4.2.1.33). Catalysed by 3-isopropylmalate/(R)-2-methylmalate dehydratase large subunit: CY96_06180; 3-isopropylmalate/(R)-2-methylmalate dehydratase small subunit: leuD.
3. (2R,3S)-3-Isopropylmalate => 4-Methyl-2-oxopentanoate. (2R,3S)-3-Isopropylmalate + NAD+ <=> (2S)-2-Isopropyl-3-oxosuccinate + NADH + H+ (R04426, EC 1.1.1.85). Catalysed by 3-isopropylmalate dehydrogenase: CY96_06175. Then: 4-Methyl-2-oxopentanoate + CO2 <=> (2S)-2-Isopropyl-3-oxosuccinate (R01652). Non-enzymatic.

## Isoleucine biosynthesis, pyruvate => 2-oxobutanoate (module M00535, partly present)
1. Pyruvate => (R)-2-Methylmalate. Reaction R07399. No gene is listed for this step.
2. (R)-2-Methylmalate => 2-Methylmaleate. (R)-2-Methylmalate <=> 2-Methylmaleate + H2O (R03896, EC 4.2.1.35). Catalysed by 3-isopropylmalate/(R)-2-methylmalate dehydratase large subunit: CY96_06180; 3-isopropylmalate/(R)-2-methylmalate dehydratase small subunit: leuD.
3. 2-Methylmaleate => D-erythro-3-Methylmalate. 2-Methylmaleate + H2O <=> D-erythro-3-Methylmalate (R03898, EC 4.2.1.35). Catalysed by 3-isopropylmalate/(R)-2-methylmalate dehydratase large subunit: CY96_06180; 3-isopropylmalate/(R)-2-methylmalate dehydratase small subunit: leuD.
4. D-erythro-3-Methylmalate => 2-Oxobutanoate. 2-Oxobutanoate + CO2 + NADH + H+ <=> D-erythro-3-Methylmalate + NAD+ (R00994, EC 1.1.1.85). Catalysed by 3-isopropylmalate dehydrogenase: CY96_06175.

## Further reactions
- L-Threonine => 2-Oxobutanoate. L-Threonine <=> 2-Oxobutanoate + Ammonia (R00996, EC 4.3.1.19). Catalysed by threonine dehydratase: CY96_08400, CY96_11070.
- 3-Methyl-2-oxobutanoic acid => L-Valine. L-Valine + H2O + NAD+ <=> 3-Methyl-2-oxobutanoic acid + Ammonia + NADH + H+ (R01434, EC 1.4.1.9). Catalysed by leucine dehydrogenase: CY96_19915.
- (S)-3-Methyl-2-oxopentanoic acid => L-Isoleucine. L-Isoleucine + NAD+ + H2O <=> (S)-3-Methyl-2-oxopentanoic acid + Ammonia + NADH + H+ (R02196, EC 1.4.1.9). Catalysed by leucine dehydrogenase: CY96_19915.
- L-Leucine <=> 4-Methyl-2-oxopentanoate. L-Leucine + H2O + NAD+ <=> 4-Methyl-2-oxopentanoate + Ammonia + NADH + H+ (R01088, EC 1.4.1.9). Catalysed by leucine dehydrogenase: CY96_19915.
- L-Leucine <=> 4-Methyl-2-oxopentanoate. L-Leucine + 2-Oxoglutarate <=> 4-Methyl-2-oxopentanoate + L-Glutamate (R01090, EC 2.6.1.42). Catalysed by branched-chain amino acid aminotransferase: CY96_06150, CY96_08375.

## Compounds on the reference map, across all species
Pyruvate; Acetyl-CoA; 2-Oxobutanoate; L-Leucine; 3-Methyl-2-oxobutanoic acid; L-Valine; L-Threonine; 4-Methyl-2-oxopentanoate; L-Isoleucine; (S)-3-Methyl-2-oxopentanoic acid; 2-Methylmaleate; alpha-Isopropylmalate; (R)-2-Methylmalate; 2-Isopropylmaleate; 3-Hydroxy-3-methyl-2-oxobutanoic acid; (2S)-2-Isopropyl-3-oxosuccinate; (R)-2,3-Dihydroxy-3-methylbutanoate; (2R,3S)-3-Isopropylmalate; (S)-2-Aceto-2-hydroxybutanoate; (R)-2,3-Dihydroxy-3-methylpentanoate; (S)-2-Acetolactate; D-erythro-3-Methylmalate; (R)-3-Hydroxy-3-methyl-2-oxopentanoate

## Modules complete in this genome
- Valine/isoleucine biosynthesis, pyruvate => valine / 2-oxobutanoate => isoleucine (M00019)
- Isoleucine biosynthesis, threonine => 2-oxobutanoate => isoleucine (M00570)
- Leucine biosynthesis, 2-oxoisovalerate => 2-oxoisocaproate (M00432)

## Related pathways
- Glycine, serine and threonine metabolism; Valine, leucine and isoleucine degradation; Pyruvate metabolism
